Organism: Tritonibacter multivorans. Proteins placed by automatic annotation (unreviewed entries).

Sub-pathway: AMP from ADP
Step 1 of 1: adenylate kinase (EC 2.7.4.3). Genes: adk_2 (TRM7557_01384, A0A0P1G6V9), adk_1 (TRM7557_00510, A0A0P1GHB1)
  AMP + ATP = 2 ADP [RHEA:12973]

Sub-pathway: AMP from adenine
Step 1 of 1: adenine phosphoribosyltransferase (EC 2.4.2.7). Genes: apt (TRM7557_00412, A0A0N7LYQ1)
  AMP + diphosphate = 5-phospho-alpha-D-ribose 1-diphosphate + adenine [RHEA:16609]

Pathway: AMP biosynthesis via salvage pathway (purine metabolism) in Tritonibacter multivorans.
